L-valine biosynthesis in Pseudomonas savastanoi pv. phaseolicola 1448A

Class: Amino-acid biosynthesis. Proteins placed by automatic annotation (unreviewed entries).

Sub-pathway: L-valine from pyruvate
Step 1 of 4: acetolactate synthase (EC 2.2.1.6). Genes: ilvN (PSPPH_0873, Q48N67), ilvB (PSPPH_0872, Q48N68)
  2 pyruvate + H(+) = (2S)-2-acetolactate + CO2 [RHEA:25249]
Step 4 of 4: branched-chain-amino-acid transaminase (EC 2.6.1.42). Genes: ilvE (PSPPH_1218, Q48M88)
  L-leucine + 2-oxoglutarate = 4-methyl-2-oxopentanoate + L-glutamate [RHEA:18321]
  L-isoleucine + 2-oxoglutarate = (S)-3-methyl-2-oxopentanoate + L-glutamate [RHEA:24801]
  L-valine + 2-oxoglutarate = 3-methyl-2-oxobutanoate + L-glutamate [RHEA:24813]
